Muscle contraction

Organism: Plasmodium falciparum
Source: Reactome R-PFA-397014

Inferred computationally, by protein orthology, from the curated human pathway; names of forms and residue numbers follow that pathway's proteins.

Sub-pathways:
- Cardiac conduction
- Smooth Muscle Contraction

Members (sub-pathways included) (6): K1, PDEalpha, PDEbeta, PDEdelta, PDEgamma, PF3D7_0106300